A KEGG organism pathway
Organism: Flavobacterium sangjuense (Prokaryotes > Bacteria > Bacteroidota > Flavobacterium)
Derived from the reference map by orthology, which does not show that the pathway is active here.

Reaction sequence 1 (genes listed for only part of it):
(1) GTP => Formamidopyrimidine nucleoside triphosphate. GTP + H2O <=> Formamidopyrimidine nucleoside triphosphate (R00428, EC 3.5.4.16). Catalysed by GTP cyclohydrolase IA: folE_1 (GS03_01808), folE_2 (GS03_01989).
(2) Formamidopyrimidine nucleoside triphosphate => 2,5-Diaminopyrimidine nucleoside triphosphate. Formamidopyrimidine nucleoside triphosphate + H2O <=> 2,5-Diaminopyrimidine nucleoside triphosphate + Formate (R05046, EC 3.5.4.16). Catalysed by GTP cyclohydrolase IA: folE_1, folE_2.
(3) 2,5-Diaminopyrimidine nucleoside triphosphate <=> 2,5-Diamino-6-(5'-triphosphoryl-3',4'-trihydroxy-2'-oxopentyl)-amino-4-oxopyrimidine (R05048, EC 3.5.4.16). Catalysed by GTP cyclohydrolase IA: folE_1, folE_2.
(4) 2,5-Diamino-6-(5'-triphosphoryl-3',4'-trihydroxy-2'-oxopentyl)-amino-4-oxopyrimidine => 7,8-Dihydroneopterin 3'-triphosphate. 7,8-Dihydroneopterin 3'-triphosphate + H2O <=> 2,5-Diamino-6-(5'-triphosphoryl-3',4'-trihydroxy-2'-oxopentyl)-amino-4-oxopyrimidine (R04639, EC 3.5.4.16). Catalysed by GTP cyclohydrolase IA: folE_1, folE_2.
(5) 7,8-Dihydroneopterin 3'-triphosphate => Dihydroneopterin phosphate. Reaction R04638. No gene is listed for this step.
(6) Dihydroneopterin phosphate => 7,8-Dihydroneopterin. Reaction R04621. No gene is listed for this step.
(7) 7,8-Dihydroneopterin => 6-(Hydroxymethyl)-7,8-dihydropterin. 7,8-Dihydroneopterin <=> Glycolaldehyde + 6-(Hydroxymethyl)-7,8-dihydropterin (R03504, EC 4.1.2.25). Catalysed by 7,8-dihydroneopterin aldolase/epimerase/oxygenase: folB (GS03_00587).
(8) 6-(Hydroxymethyl)-7,8-dihydropterin => 6-Hydroxymethyl-7,8-dihydropterin diphosphate. Reaction R03503. No gene is listed for this step.
(9) From the product of step 7: 6-(Hydroxymethyl)-7,8-dihydropterin => Dihydropteroate. 6-(Hydroxymethyl)-7,8-dihydropterin + 4-Aminobenzoate <=> Dihydropteroate + H2O (R03066, EC 2.5.1.15). Catalysed by dihydropteroate synthase: folP (GS03_01294).
(10) From the product of step 8: 6-Hydroxymethyl-7,8-dihydropterin diphosphate => Dihydropteroate. 6-Hydroxymethyl-7,8-dihydropterin diphosphate + 4-Aminobenzoate <=> Diphosphate + Dihydropteroate (R03067, EC 2.5.1.15). Catalysed by dihydropteroate synthase: folP.
(11) Dihydropteroate => Dihydrofolate. ATP + Dihydropteroate + L-Glutamate <=> ADP + Orthophosphate + Dihydrofolate (R02237, EC 6.3.2.12, 6.3.2.17). Catalysed by dihydrofolate synthase / folylpolyglutamate synthase: fpgS (GS03_01121).
(12) Dihydrofolate <=> Tetrahydrofolate. Tetrahydrofolate + NAD+ <=> Dihydrofolate + NADH + H+ (R00936, EC 1.5.1.3). Catalysed by dihydrofolate reductase: GS03_01003. Alternatively: Tetrahydrofolate + NADP+ <=> Dihydrofolate + NADPH + H+ (R00939, EC 1.5.1.3). Catalysed by dihydrofolate reductase: GS03_01003.

Reaction sequence 2 (genes listed for only part of it):
(1) GTP => Formamidopyrimidine nucleoside triphosphate. Reaction R00428 (folE_1, folE_2), as in step 1 of reaction sequence 1.
(2) Formamidopyrimidine nucleoside triphosphate => 2,5-Diaminopyrimidine nucleoside triphosphate. Reaction R05046 (folE_1, folE_2), as in step 2 of reaction sequence 1.
(3) 2,5-Diaminopyrimidine nucleoside triphosphate => 2,5-Diamino-6-(5'-triphosphoryl-3',4'-trihydroxy-2'-oxopentyl)-amino-4-oxopyrimidine. Reaction R05048 (folE_1, folE_2), as in step 3 of reaction sequence 1.
(4) 2,5-Diamino-6-(5'-triphosphoryl-3',4'-trihydroxy-2'-oxopentyl)-amino-4-oxopyrimidine => 7,8-Dihydroneopterin 3'-triphosphate. Reaction R04639 (folE_1, folE_2), as in step 4 of reaction sequence 1.
(5) 7,8-Dihydroneopterin 3'-triphosphate => 6-Carboxy-5,6,7,8-tetrahydropterin. 7,8-Dihydroneopterin 3'-triphosphate + H2O <=> 6-Carboxy-5,6,7,8-tetrahydropterin + Acetaldehyde + Triphosphate (R09959, EC 4.1.2.50). Catalysed by 6-pyruvoyltetrahydropterin/6-carboxytetrahydropterin synthase: GS03_00414, GS03_01448.
(6) 6-Carboxy-5,6,7,8-tetrahydropterin => 7-Carboxy-7-carbaguanine. 6-Carboxy-5,6,7,8-tetrahydropterin <=> 7-Carboxy-7-carbaguanine + Ammonia (R10002, EC 4.3.99.3). Catalysed by 7-carboxy-7-deazaguanine synthase: queE (GS03_01084).
(7) 7-Carboxy-7-carbaguanine => 7-Cyano-7-carbaguanine. Reaction R09978. No gene is listed for this step.
(8) 7-Cyano-7-carbaguanine => 7-Aminomethyl-7-carbaguanine. Reaction R07605. No gene is listed for this step.

Reaction sequence 3 (genes listed for only part of it):
(1) GTP => (8S)-3',8-Cyclo-7,8-dihydroguanosine 5'-triphosphate. GTP + S-Adenosyl-L-methionine + Reduced acceptor <=> (8S)-3',8-Cyclo-7,8-dihydroguanosine 5'-triphosphate + 5'-Deoxyadenosine + L-Methionine + Acceptor (R09394, EC 4.1.99.22). Catalysed by GTP 3',8-cyclase: moaA (GS03_01471).
(2) (8S)-3',8-Cyclo-7,8-dihydroguanosine 5'-triphosphate => Precursor Z. (8S)-3',8-Cyclo-7,8-dihydroguanosine 5'-triphosphate + H2O <=> Precursor Z + Diphosphate (R11372, EC 4.6.1.17). Catalysed by cyclic pyranopterin monophosphate synthase: GS03_01470.
(3) Precursor Z => Molybdopterin. Precursor Z + 2 Thiocarboxy-[sulfur-carrier protein] <=> Molybdopterin + 2 Sulfur-carrier protein (R09395, EC 2.8.1.12). Catalysed by molybdopterin synthase catalytic subunit: moaE (GS03_01469).
(4) Molybdopterin => Adenylated molybdopterin. Reaction R09726. No gene is listed for this step.
(5) Adenylated molybdopterin => Molybdoenzyme molybdenum cofactor. Adenylated molybdopterin + Molybdate <=> Molybdoenzyme molybdenum cofactor + AMP + H2O (R09735, EC 2.10.1.1). Catalysed by molybdopterin molybdotransferase: moeA (GS03_01465).

Further reactions:
- GTP => 2,5-Diamino-6-(5-phospho-D-ribosylamino)pyrimidin-4(3H)-one. GTP + 4 H2O <=> Formate + 2,5-Diamino-6-(5-phospho-D-ribosylamino)pyrimidin-4(3H)-one + 2 Orthophosphate (R00425, EC 3.5.4.25). Catalysed by 3,4-dihydroxy 2-butanone 4-phosphate synthase / GTP cyclohydrolase II: ribBA (GS03_02342).
- 7,8-Dihydroneopterin 3'-triphosphate => 6-Pyruvoyltetrahydropterin. 7,8-Dihydroneopterin 3'-triphosphate <=> 6-Pyruvoyltetrahydropterin + Triphosphate (R04286, EC 4.2.3.12). Catalysed by 6-pyruvoyltetrahydropterin/6-carboxytetrahydropterin synthase: GS03_00414, GS03_01448.
- 7,8-Dihydroneopterin => 7,8-Dihydroxanthopterin. 7,8-Dihydroneopterin + Oxygen <=> 7,8-Dihydroxanthopterin + Formate + Glycolaldehyde (R11037, EC 1.13.11.81). Catalysed by 7,8-dihydroneopterin aldolase/epimerase/oxygenase: folB.
- 7,8-Dihydroneopterin <=> 7,8-Dihydromonapterin (R11073, EC 5.1.99.8). Catalysed by 7,8-dihydroneopterin aldolase/epimerase/oxygenase: folB.
- Dihydrofolate <=> Folate. Dihydrofolate + NAD+ <=> Folate + NADH + H+ (R02235, EC 1.5.1.3). Catalysed by dihydrofolate reductase: GS03_01003.
- Folate => Tetrahydrofolate. Tetrahydrofolate + 2 NAD+ <=> Folate + 2 NADH + 2 H+ (R00937, EC 1.5.1.3). Catalysed by dihydrofolate reductase: GS03_01003.
- Tetrahydrofolate <=> THF-L-glutamate. ATP + Tetrahydrofolate + L-Glutamate <=> ADP + Orthophosphate + THF-L-glutamate (R00942, EC 6.3.2.17). Catalysed by dihydrofolate synthase / folylpolyglutamate synthase: fpgS.
- Folate => Tetrahydrofolate. Tetrahydrofolate + 2 NADP+ <=> Folate + 2 NADPH + 2 H+ (R00940, EC 1.5.1.3). Catalysed by dihydrofolate reductase: GS03_01003.
- Dihydrofolate <=> Folate. Dihydrofolate + NADP+ <=> Folate + NADPH + H+ (R02236, EC 1.5.1.3). Catalysed by dihydrofolate reductase: GS03_01003.
- 4a-Hydroxytetrahydrobiopterin => Dihydrobiopterin. 4a-Hydroxytetrahydrobiopterin <=> Dihydrobiopterin + H2O (R04734, EC 4.2.1.96). Catalysed by 4a-hydroxytetrahydrobiopterin dehydratase: phhB (GS03_02320).
- 7,8-Dihydrobiopterin => Tetrahydrobiopterin. Tetrahydrobiopterin + NADP+ <=> 7,8-Dihydrobiopterin + NADPH + H+ (R11765, EC 1.5.1.3). Catalysed by dihydrofolate reductase: GS03_01003.
- Chorismate => 4-Amino-4-deoxychorismate. Chorismate + L-Glutamine <=> 4-Amino-4-deoxychorismate + L-Glutamate (R01716, EC 2.6.1.85). Catalysed by para-aminobenzoate synthetase component I: menF_1 (GS03_02323).
- THF-polyglutamate <=> THF-polyglutamate. ATP + THF-polyglutamate(n) + L-Glutamate <=> ADP + Orthophosphate + THF-polyglutamate(n+1) (R04241, EC 6.3.2.17). Catalysed by dihydrofolate synthase / folylpolyglutamate synthase: fpgS.

This pathway is Folate biosynthesis - Flavobacterium sangjuense.
KEGG pathway fsn00790
Class: Metabolism > Metabolism of cofactors and vitamins
